Fatty acid biosynthesis in Acinonyx jubatus

Class: Lipid metabolism. Proteins placed by automatic annotation (unreviewed entries).

Member: 3-hydroxyacyl-[acyl-carrier-protein] dehydratase (EC 4.2.1.59); 3-oxoacyl-[acyl-carrier-protein] reductase (EC 1.1.1.100); beta-ketoacyl-[acyl-carrier-protein] synthase I (EC 2.3.1.41); [acyl-carrier-protein] S-malonyltransferase (EC 2.3.1.39); enoyl-[acyl-carrier-protein] reductase (NADPH, Re-specific) (EC 1.3.1.39); enoyl-[acyl-carrier-protein] reductase (EC 1.3.1.104); oleoyl-[acyl-carrier-protein] hydrolase (EC 3.1.2.14); [acyl-carrier-protein] S-acetyltransferase (EC 2.3.1.38). Genes: FASN (A0A6J1YTB2)
  a (3R)-hydroxyacyl-[ACP] = a (2E)-enoyl-[ACP] + H2O [RHEA:13097]
  (3R)-hydroxydecanoyl-[ACP] = (2E)-decenoyl-[ACP] + H2O [RHEA:41860]
  a (3R)-hydroxyacyl-[ACP] + NADP(+) = a 3-oxoacyl-[ACP] + NADPH + H(+) [RHEA:17397]
  a fatty acyl-[ACP] + malonyl-[ACP] + H(+) = a 3-oxoacyl-[ACP] + holo-[ACP] + CO2 [RHEA:22836]
  holo-[ACP] + malonyl-CoA = malonyl-[ACP] + CoA [RHEA:41792]
  dodecanoyl-[ACP] + malonyl-[ACP] + H(+) = 3-oxotetradecanoyl-[ACP] + holo-[ACP] + CO2 [RHEA:41884]
  octanoyl-[ACP] + malonyl-[ACP] + H(+) = 3-oxodecanoyl-[ACP] + holo-[ACP] + CO2 [RHEA:41852]
  hexanoyl-[ACP] + malonyl-[ACP] + H(+) = 3-oxooctanoyl-[ACP] + holo-[ACP] + CO2 [RHEA:41836]
  decanoyl-[ACP] + malonyl-[ACP] + H(+) = 3-oxododecanoyl-[ACP] + holo-[ACP] + CO2 [RHEA:41868]
  tetradecanoyl-[ACP] + malonyl-[ACP] + H(+) = 3-oxohexadecanoyl-[ACP] + holo-[ACP] + CO2 [RHEA:41900]
  butanoyl-[ACP] + malonyl-[ACP] + H(+) = 3-oxohexanoyl-[ACP] + holo-[ACP] + CO2 [RHEA:41820]
  a 2,3-saturated acyl-[ACP] + NADP(+) = a (2E)-enoyl-[ACP] + NADPH + H(+) [RHEA:22564]
  (3R)-hydroxyhexadecanoyl-[ACP] = (2E)-hexadecenoyl-[ACP] + H2O [RHEA:41908]
  3-oxooctanoyl-[ACP] + NADPH + H(+) = (3R)-hydroxyoctanoyl-[ACP] + NADP(+) [RHEA:41840]
  (3R)-hydroxybutanoyl-[ACP] = (2E)-butenoyl-[ACP] + H2O [RHEA:41808]
  (3R)-hydroxytetradecanoyl-[ACP] = (2E)-tetradecenoyl-[ACP] + H2O [RHEA:41892]
  3-oxobutanoyl-[ACP] + NADPH + H(+) = (3R)-hydroxybutanoyl-[ACP] + NADP(+) [RHEA:41804]
  3-oxohexadecanoyl-[ACP] + NADPH + H(+) = (3R)-hydroxyhexadecanoyl-[ACP] + NADP(+) [RHEA:41904]
  3-oxohexanoyl-[ACP] + NADPH + H(+) = (3R)-hydroxyhexanoyl-[ACP] + NADP(+) [RHEA:41824]
  hexadecanoyl-[ACP] + malonyl-[ACP] + H(+) = 3-oxooctadecanoyl-[ACP] + holo-[ACP] + CO2 [RHEA:41916]
  (3R)-hydroxyoctanoyl-[ACP] = (2E)-octenoyl-[ACP] + H2O [RHEA:41844]
  (2E)-butenoyl-[ACP] + NADPH + H(+) = butanoyl-[ACP] + NADP(+) [RHEA:41812]
  (3R)-hydroxyhexanoyl-[ACP] = (2E)-hexenoyl-[ACP] + H2O [RHEA:41828]
  3-oxodecanoyl-[ACP] + NADPH + H(+) = (3R)-hydroxydecanoyl-[ACP] + NADP(+) [RHEA:41856]
  (3R)-hydroxydodecanoyl-[ACP] = (2E)-dodecenoyl-[ACP] + H2O [RHEA:41876]
  3-oxododecanoyl-[ACP] + NADPH + H(+) = (3R)-hydroxydodecanoyl-[ACP] + NADP(+) [RHEA:41872]
  (2E)-hexenoyl-[ACP] + NADPH + H(+) = hexanoyl-[ACP] + NADP(+) [RHEA:41832]
  (2E)-hexadecenoyl-[ACP] + NADPH + H(+) = hexadecanoyl-[ACP] + NADP(+) [RHEA:41912]
  3-oxooctadecanoyl-[ACP] + NADPH + H(+) = (3R)-hydroxyoctadecanoyl-[ACP] + NADP(+) [RHEA:41920]
  hexadecanoyl-[ACP] + H2O = hexadecanoate + holo-[ACP] + H(+) [RHEA:41932]
  tetradecanoyl-[ACP] + H2O = tetradecanoate + holo-[ACP] + H(+) [RHEA:30123]
  holo-[ACP] + acetyl-CoA = acetyl-[ACP] + CoA [RHEA:41788]
  (2E)-octenoyl-[ACP] + NADPH + H(+) = octanoyl-[ACP] + NADP(+) [RHEA:41848]
  (3R)-hydroxyoctadecanoyl-[ACP] = (2E)-octadecenoyl-[ACP] + H2O [RHEA:41924]
  (2E)-octadecenoyl-[ACP] + NADPH + H(+) = octadecanoyl-[ACP] + NADP(+) [RHEA:41928]
  acetyl-[ACP] + malonyl-[ACP] + H(+) = 3-oxobutanoyl-[ACP] + holo-[ACP] + CO2 [RHEA:41800]
  3-oxotetradecanoyl-[ACP] + NADPH + H(+) = (3R)-hydroxytetradecanoyl-[ACP] + NADP(+) [RHEA:41888]
  (2E)-decenoyl-[ACP] + NADPH + H(+) = decanoyl-[ACP] + NADP(+) [RHEA:41864]
  (2E)-dodecenoyl-[ACP] + NADPH + H(+) = dodecanoyl-[ACP] + NADP(+) [RHEA:41880]
  (2E)-tetradecenoyl-[ACP] + NADPH + H(+) = tetradecanoyl-[ACP] + NADP(+) [RHEA:41896]
Member: beta-ketoacyl-[acyl-carrier-protein] synthase I (EC 2.3.1.41). Genes: OXSM (A0A6J0AA79)
  a fatty acyl-[ACP] + malonyl-[ACP] + H(+) = a 3-oxoacyl-[ACP] + holo-[ACP] + CO2 [RHEA:22836]
  decanoyl-[ACP] + malonyl-[ACP] + H(+) = 3-oxododecanoyl-[ACP] + holo-[ACP] + CO2 [RHEA:41868]
  hexanoyl-[ACP] + malonyl-[ACP] + H(+) = 3-oxooctanoyl-[ACP] + holo-[ACP] + CO2 [RHEA:41836]
  tetradecanoyl-[ACP] + malonyl-[ACP] + H(+) = 3-oxohexadecanoyl-[ACP] + holo-[ACP] + CO2 [RHEA:41900]
  octanoyl-[ACP] + malonyl-[ACP] + H(+) = 3-oxodecanoyl-[ACP] + holo-[ACP] + CO2 [RHEA:41852]
  dodecanoyl-[ACP] + malonyl-[ACP] + H(+) = 3-oxotetradecanoyl-[ACP] + holo-[ACP] + CO2 [RHEA:41884]
  butanoyl-[ACP] + malonyl-[ACP] + H(+) = 3-oxohexanoyl-[ACP] + holo-[ACP] + CO2 [RHEA:41820]
Member: very-long-chain 3-oxoacyl-CoA synthase (EC 2.3.1.199). Genes: ELOVL1 (A0A6I9ZML2), ELOVL4 (A0A6I9ZV00), ELOVL7 (A0A6J1XX09)
  a very-long-chain acyl-CoA + malonyl-CoA + H(+) = a very-long-chain 3-oxoacyl-CoA + CO2 + CoA [RHEA:32727]
Member: very-long-chain 3-oxoacyl-CoA synthase (EC 2.3.1.199). Genes: ELOVL6 (A0A6J0A5P0)
  a very-long-chain acyl-CoA + malonyl-CoA + H(+) = a very-long-chain 3-oxoacyl-CoA + CO2 + CoA [RHEA:32727]
  hexadecanoyl-CoA + malonyl-CoA + H(+) = 3-oxooctadecanoyl-CoA + CO2 + CoA [RHEA:35315]
  (9Z)-octadecenoyl-CoA + malonyl-CoA + H(+) = 3-oxo-(11Z)-eicosenoyl-CoA + CO2 + CoA [RHEA:36511]
  (9Z,12Z)-octadecadienoyl-CoA + malonyl-CoA + H(+) = (11Z,14Z)-3-oxoicosa-11,14-dienoyl-CoA + CO2 + CoA [RHEA:36503]
  (9Z,12Z,15Z)-octadecatrienoyl-CoA + malonyl-CoA + H(+) = (11Z,14Z,17Z)-3-oxoeicosatrienoyl-CoA + CO2 + CoA [RHEA:36523]
  (9Z)-hexadecenoyl-CoA + malonyl-CoA + H(+) = 3-oxo-(11Z)-octadecenoyl-CoA + CO2 + CoA [RHEA:39675]
  tetradecanoyl-CoA + malonyl-CoA + H(+) = 3-oxohexadecanoyl-CoA + CO2 + CoA [RHEA:39167]
  dodecanoyl-CoA + malonyl-CoA + H(+) = 3-oxotetradecanoyl-CoA + CO2 + CoA [RHEA:60140]
Member: [acyl-carrier-protein] S-malonyltransferase (EC 2.3.1.39). Genes: MCAT (A0A6J2ACU3)
  holo-[ACP] + malonyl-CoA = malonyl-[ACP] + CoA [RHEA:41792]
Member: very-long-chain (3R)-3-hydroxyacyl-CoA dehydratase (EC 4.2.1.134). Genes: HACD1 (A0A6J0A118), HACD3 (A0A6J0A168), HACD4 (A0A6J1YDN3), HACD2 (A0A6J1ZKK9)
  a very-long-chain (3R)-3-hydroxyacyl-CoA = a very-long-chain (2E)-enoyl-CoA + H2O [RHEA:45812]
  (3R)-hydroxyhexadecanoyl-CoA = (2E)-hexadecenoyl-CoA + H2O [RHEA:39159]
